Aspergillus allahabadii v1.0 (Aspall1)
======================================

Carbohydrate-active enzymes of this genome, by CAZy family (JGI protein ids).
Taxonomy ID: 1612426
Lineage: cellular organisms; Eukaryota; Opisthokonta; Fungi; Dikarya; Ascomycota; saccharomyceta; Pezizomycotina; leotiomyceta; Eurotiomycetes; Eurotiomycetidae; Eurotiales; Aspergillaceae; Aspergillus; Aspergillus subgen. Circumdati
PMID: 39057392
Glycoside Hydrolases (GH) in 307 proteins; GlycosylTransferases (GT) in 109 proteins; Polysaccharide Lyases (PL) in 17 proteins; Carbohydrate Esterases (CE) in 37 proteins; Auxiliary Activitys (AA) in 66 proteins; Carbohydrate-Binding Modules (CBM) in 77 proteins

GH1 (4): 150955; 136016; 145401; 83376
GH2 (9): 153183; 84108; 140676; 146791; 136959; 153023; 152936; 152306; 128765
GH3 (23): 154639; 153909; 152176; 119298; 147679; 125732; 145946; 154497; 62700; 151433; 153393; 152519; 120758; 151445; 155097; 146753; 143120; 151866; 136288; 154636; 151541; 124652; 135390
GH5 (15): 153376; 151548; 149390; 116456; 154479; 141006; 155181; 18761; 153003; 111553; 154519; 139907; 145414; 148712; 120788
GH5+CBM1 (2): 147721; 54556
GH6 (1): 154875
GH7 (2): 147157; 151740
GH7+CBM1 (2): 128946; 151732
GH10 (3): 136577; 148920; 144856
GH10+CBM1 (1): 154020
GH11 (3): 152148; 147308; 147671
GH11+CBM1 (1): 138102
GH12 (4): 145102; 143236; 142063; 113576
GH13 (7): 140674; 154258; 138099; 138100; 152543; 154193; 116772
GH13+CBM20 (2): 139837; 56696
GH13+GH133 (1): 118974
GH13+GT5 (2): 128142; 4879
GH15 (1): 148167
GH15+CBM20 (1): 54730
GH16 (10): 144511; 138737; 143939; 994; 6389; 125119; 21288; 124441; 141885; 115287
GH17 (5): 143669; 131191; 140163; 136986; 109053
GH18 (13): 147095; 134571; 135774; 154116; 141078; 154632; 140617; 145912; 125542; 99948; 154010; 150306; 154560
GH18+CBM18+GH18 (1): 151308
GH20 (1): 154859
GH20+CE16 (1): 154787
GH24 (2): 147678; 102737
GH25 (2): 25412; 140675
GH27 (2): 135449; 127112
GH27+CBM1 (1): 139796
GH27+CBM13 (1): 135887
GH27+CBMnc (1): 153342
GH28 (13): 143044; 153698; 154715; 27431; 152382; 141942; 116474; 148621; 152409; 155010; 128934; 139494; 151344
GH30 (1): 154621
GH31 (11): 145013; 143341; 125475; 148522; 133358; 154881; 147902; 153582; 138507; 122871; 149483
GH32 (3): 142091; 125295; 28925
GH33 (2): 146553; 147680
GH35 (5): 154328; 151875; 82609; 146995; 153912
GH36 (4): 153458; 33423; 105320; 152525
GH37 (1): 121141
GH38 (1): 7557
GH39 (3): 152115; 140734; 143945
GH43 (14): 154840; 4400; 133741; 148150; 138891; 114210; 140656; 76896; 148252; 144596; 141212; 125065; 32084; 149098
GH43+CBM35 (2): 140825; 148308
GH43+CBM6 (1): 152873
GH43+CBM91 (7): 134771; 140592; 152595; 129984; 154485; 152871; 20434
GH43+CBMnc (1): 151197
GH47 (5): 120427; 122754; 84539; 135095; 72558
GH51 (4): 126063; 138840; 32759; 143917
GH53 (1): 143300
GH54+CBM42 (1): 139384
GH55 (7): 152659; 154293; 135017; 145478; 148600; 143938; 148520
GH62 (2): 152875; 146205
GH63 (1): 150794
GH65+CBMnc (1): 148502
GH67 (2): 149060; 152035
GH71 (4): 152412; 154813; 147228; 152446
GH71+CBM24+CBM24 (1): 148164
GH71+CBM24+CBM24+CBM24 (1): 152287
GH72 (3): 98772; 64048; 128998
GH72+CBM43 (3): 90163; 142609; 136176
GH74+CBM1 (1): 153208
GH75 (1): 116627
GH76 (9): 135617; 117834; 3690; 84743; 138337; 139061; 31058; 15289; 147633
GH78 (7): 141440; 154334; 67044; 152395; 67592; 68661; 154524
GH79 (2): 145104; 153574
GH79+CBM67+GH78 (1): 153209
GH81 (1): 138019
GH88 (2): 139705; 141940
GH92 (6): 154896; 154032; 143083; 148619; 139604; 151262
GH93 (4): 153861; 144650; 131458; 138685
GH95 (3): 153021; 134940; 150954
GH105 (2): 152502; 138844
GH114 (1): 141344
GH115 (1): 153844
GH125 (1): 41831
GH127 (1): 152663
GH128 (1): 125144
GH131 (1): 149589
GH132 (2): 144350; 35161
GH134 (2): 142495; 148585
GH135 (1): 141345
GH140 (1): 153587
GH142 (1): 151507
GH146 (1): 148408
GH154 (2): 143294; 149765
GH172 (1): 135429
GH184 (1): 149206
GHnc (5): 118652; 1628; 138732; 126776; 152062
GT1 (8): 141062; 155091; 124895; 120477; 71590; 116219; 139260; 128984
GT2 (13): 117043; 141508; 3247; 3269; 152843; 124977; 52508; 154119; 149019; 56481; 33378; 117790; 121671
GT3 (1): 135275
GT4 (7): 129150; 141342; 119248; 130129; 128985; 67634; 147829
GT8 (2): 134083; 108260
GT15 (3): 117633; 130509; 39469
GT20 (7): 120197; 114685; 150717; 128093; 119159; 121403; 117976
GT21 (1): 124325
GT22 (4): 146334; 11234; 120997; 122609
GT24 (1): 78516
GT31 (2): 29988; 84159
GT32 (8): 144696; 148745; 125063; 120008; 147386; 140113; 153834; 78887
GT33 (1): 86504
GT34 (2): 131347; 110419
GT35 (1): 80674
GT39 (3): 17104; 146100; 60261
GT41 (1): 93371
GT48 (1): 143667
GT50 (1): 18479
GT57 (2): 141373; 132894
GT58 (1): 149818
GT59 (1): 134893
GT62 (3): 126767; 132207; 140374
GT66 (1): 125810
GT69 (2): 40807; 136897
GT71 (6): 144894; 23447; 154323; 79079; 128899; 153440
GT76 (1): 127470
GT81 (1): 149230
GT90 (2): 130389; 93589
GT90+GT8 (1): 136092
GT91 (1): 153690
GTnc (17): 131092; 141403; 141022; 16540; 117789; 41867; 139080; 108229; 145934; 142201; 116799; 137146; 57698; 121703; 153827; 19876; 118898
PL1 (9): 151659; 150075; 137683; 152217; 86825; 152574; 27374; 140850; 98965
PL3 (3): 131631; 151775; 139416
PL4 (3): 137834; 153354; 151763
PL9 (1): 143909
PL26 (1): 144733
CE1 (1): 152983
CE3 (1): 136812
CE4 (5): 150456; 31476; 140364; 149534; 144510
CE5 (9): 155197; 140683; 152463; 140207; 140593; 141767; 152813; 146813; 135711
CE5+CBM1 (1): 142729
CE8 (3): 141378; 152904; 150856
CE9 (1): 146038
CE12 (3): 147863; 139887; 76818
CE15 (1): 154301
CE16 (3): 137879; 134778; 155183
CEnc (5): 143230; 5516; 128849; 142728; 128281
AA1 (14): 138538; 140943; 139085; 151938; 120659; 117512; 151966; 154895; 154755; 138851; 135659; 154807; 152564; 152142
AA2 (2): 75942; 104329
AA3 (20): 15210; 101206; 153111; 19156; 136563; 152477; 151619; 33205; 136522; 144474; 133334; 138890; 119022; 138354; 134987; 136407; 136182; 128845; 151485; 151552
AA4 (1): 147143
AA6 (1): 134563
AA7 (4): 143508; 145408; 154587; 130570
AA8 (1): 145413
AA8+AA3 (2): 98760; 152924
AA9 (7): 150016; 138713; 137651; 150744; 161; 122291; 134887
AA9+CBM1 (4): 154326; 139263; 33346; 129104
AA11 (4): 151847; 140612; 135240; 152130
AA13 (1): 130339
AA16 (1): 82926
CBM1+CE2 (1): 151064
CBM1+CEnc (1): 153338
CBM1+GH5 (2): 140430; 138419
CBM1+GH6 (1): 26929
CBM1+GH62 (1): 154993
CBM14 (1): 123529
CBM18 (1): 140591
CBM18+CBM18+GH18 (4): 150204; 138130; 139100; 139593
CBM18+GH16 (1): 118629
CBM21 (1): 141003
CBM32+AA5 (2): 137117; 152527
CBM48 (2): 119735; 122102
CBM48+GH13 (1): 27510
CBM50 (2): 143624; 145258
CBM50+CBM18+GH18 (2): 152739; 154797
CBM50+CBM50 (1): 131742
CBM50+CBM50+CBM18+GH18 (2): 139505; 151789
CBM50+CBM50+CBM50 (3): 141077; 125445; 148826
CBM50+CBM50+CBM50+CBM50 (2): 149573; 149661
CBM50+CBM50+CBM50+CBM50+CBM50 (1): 150205
CBM50+CBM50+CBM50+CBM50+CBM50+CBM50 (1): 147298
CBM63 (1): 59836
CBM87+CE18 (1): 7927